L-leucine biosynthesis in Comamonas testosteroni

Class: Amino-acid biosynthesis. Proteins placed by automatic annotation (unreviewed entries).

Sub-pathway: L-leucine from 3-methyl-2-oxobutanoate
Step 1 of 4: 2-isopropylmalate synthase (EC 2.3.3.13). Genes: leuA (DZC30_13815, A0A373FJ12), leuA (DZC30_13820, A0A373FJ16), leuA_3 (NCTC10698_02442, A0A8B4S186), leuA_2 (NCTC10698_02074, A0A8B4S1Y8), leuA_1 (NCTC10698_02073, A0A8B4S2G3)
  3-methyl-2-oxobutanoate + acetyl-CoA + H2O = (2S)-2-isopropylmalate + CoA + H(+) [RHEA:21524]
Step 2 of 4: 3-isopropylmalate dehydratase (EC 4.2.1.33). Genes: leuD (DZC30_17850, A0A373FCE8), leuC (DZC30_17845, A0A373FEF6), leuD1 (NCTC10698_01332, A0A8B4S1U9), leuC (NCTC10698_01334, A0A8B4S2A6)
  (2R,3S)-3-isopropylmalate = (2S)-2-isopropylmalate [RHEA:32287]
Step 3 of 4: 3-isopropylmalate dehydrogenase (EC 1.1.1.85). Genes: leuB (DZC30_17855, A0A373FCW9), leuB_1 (NCTC10698_01331, A0A8B4RZY0)
  (2R,3S)-3-isopropylmalate + NAD(+) = 4-methyl-2-oxopentanoate + CO2 + NADH [RHEA:32271]
Step 4 of 4: branched-chain-amino-acid transaminase (EC 2.6.1.42). Genes: ilvE (DZC30_03735, A0A373FSW9)
  L-leucine + 2-oxoglutarate = 4-methyl-2-oxopentanoate + L-glutamate [RHEA:18321]
  L-valine + 2-oxoglutarate = 3-methyl-2-oxobutanoate + L-glutamate [RHEA:24813]
  L-isoleucine + 2-oxoglutarate = (S)-3-methyl-2-oxopentanoate + L-glutamate [RHEA:24801]
Step 4 of 4: branched-chain-amino-acid transaminase (EC 2.6.1.42). Genes: ilvE (NCTC10698_00421, A0A8B4RZU2)
  L-isoleucine + 2-oxoglutarate = (S)-3-methyl-2-oxopentanoate + L-glutamate [RHEA:24801]
  L-valine + 2-oxoglutarate = 3-methyl-2-oxobutanoate + L-glutamate [RHEA:24813]
  L-leucine + 2-oxoglutarate = 4-methyl-2-oxopentanoate + L-glutamate [RHEA:18321]
